Organism: Brachypodium distachyon
Source: MapMan bin assignment (PLAZA 5.0)

Genes assigned to this bin (1):
- LOC100822720 (protein APEM9)

MapMan bin: Protein translocation > peroxisome > importomer translocation system > receptor export system > PEX1-PEX6 membrane anchor component PEX26
Identifier: 23.4.1.5.2
Parent bin: Protein translocation > peroxisome > importomer translocation system > receptor export system
